vitamin E biosynthesis (tocopherols)

Organism: Oryza barthii
Source: ObarthiiCyc enzyme list, placed on PMN pathways by enzyme name (computationally predicted pathway/genome database)

Identifier: PWY-1422
Synonyms: tocopherol biosynthesis
Pathway class: Vitamin Biosynthesis; Quinol and Quinone Biosynthesis
Evidence in the reference record: computational

Summary (from the reference record of this pathway):
Vitamin E refers to a collection of tocopherols including alpha-, beta-, gamma-, and delta-tocopherols which differ only in the number and position of methyl groups on the chromanol ring. Tocopherols are essential dietary components for humans and animals and act primarily as antioxidants. As for plants, they are proposed to be involved in the protection of chloroplast lipids and chlorophylls against oxidative damages. Alpha-tocopherol has been shown with the highest vitamin E activity. Tocopherols are synthesized only by photosynthetic organisms. Genes of all the pathway enzymes have been cloned from Arabidopsis.

Reaction steps:
1. 3-(4-hydroxyphenyl)pyruvate + dioxygen => CO2 + homogentisate (EC 1.13.11.27; 4-HYDROXYPHENYLPYRUVATE-DIOXYGENASE-RXN)
   enzyme: 4-hydroxyphenylpyruvate dioxygenase, encoded by OBART02G05190
2. H+ + homogentisate + phytyl diphosphate => 2-methyl-6-phytyl-1,4-benzoquinol + CO2 + diphosphate (EC 2.5.1.115; RXN-2541)
   enzyme: homogentisate phytyltransferase, encoded by OBART06G23440, OBART06G23480, OBART05G09720, OBART07G19680
3. S-adenosyl-L-methionine + 2-methyl-6-phytyl-1,4-benzoquinol => H+ + 2,3-dimethyl-6-phytyl-1,4-benzoquinol + S-adenosyl-L-homocysteine (EC 2.1.1.295; RXN-2542)
   enzyme: 2-methyl-6-phytyl-1,4-benzoquinone methyltransferase, encoded by OBART07G05030, OBART12G18810
4. 2,3-dimethyl-6-phytyl-1,4-benzoquinol => γ-tocopherol (EC 5.5.1.24; RXN-2543)
   enzyme: gamma-tocopherol cyclase, encoded by OBART02G12140
5. S-adenosyl-L-methionine + γ-tocopherol => H+ + S-adenosyl-L-homocysteine + α-tocopherol (EC 2.1.1.95; TOCOPHEROL-O-METHYLTRANSFERASE-RXN)
   enzyme: gamma-tocopherol methyltransferase, encoded by OBART08G01330, OBART03G19360, OBART10G19150, OBART02G29170
6. 2-methyl-6-phytyl-1,4-benzoquinol => δ-tocopherol (EC 5.5.1.24; RXN-2561)
   enzyme: delta-tocopherol cyclase, encoded by OBART02G12140
   follows step 2
7. S-adenosyl-L-methionine + δ-tocopherol => H+ + β-tocopherol + S-adenosyl-L-homocysteine (EC 2.1.1.95; RXN-2562)
   enzyme: delta-tocopherol methyltransferase, encoded by OBART08G01330, OBART03G19360, OBART10G19150, OBART02G29170

Genes (12): OBART02G05190, OBART06G23440, OBART06G23480, OBART05G09720, OBART07G19680, OBART07G05030, OBART12G18810, OBART02G12140, OBART08G01330, OBART03G19360, OBART10G19150, OBART02G29170
